Nucleotide excision repair - Rubrobacter radiotolerans
KEGG pathway rrd03420
Organism: Rubrobacter radiotolerans (Prokaryotes > Bacteria > Actinomycetota > Rubrobacter)
Genes are placed on KEGG's reference pathway by orthology. The organism may not use every step.
Class: Genetic Information Processing > Replication and repair

Nucleotide excision repair (NER) is a mechanism to recognize and repair bulky DNA damage caused by compounds, environmental carcinogens, and exposure to UV-light. In humans hereditary defects in the NER pathway are linked to at least three diseases: xeroderma pigmentosum (XP), Cockayne syndrome (CS), and trichothiodystrophy (TTD). The repair of damaged DNA involves at least 30 polypeptides within two different sub-pathways of NER known as transcription-coupled repair (TCR-NER) and global genome repair (GGR-NER). TCR refers to the expedited repair of lesions located in the actively transcribed strand of genes by RNA polymerase II (RNAP II). In GGR-NER the first step of damage recognition involves XPC-hHR23B complex together with XPE complex (in prokaryotes, uvrAB complex). The following steps of GGR-NER and TCR-NER are similar.

Genes
* RradSPS_0797: mfd: transcription-repair coupling factor [K03723; EC 5.6.2.4]
* RradSPS_1794: uvra: excinuclease ABC subunit A [K03701]
* RradSPS_1800: uvrb: excinuclease ABC subunit B [K03702]
* RradSPS_1788: uvrC: excinuclease ABC subunit C [K03703]
* RradSPS_0714: pcrA: ATP-dependent DNA helicase PcrA [K03657; EC 5.6.2.4]
* RradSPS_2545: UvrD-like helicase C-terminal domain [K03657; EC 5.6.2.4]
* RradSPS_1804: DNA polymerase family A [K02335; EC 2.7.7.7]
* RradSPS_0101: dnlj: DNA ligase, NAD-dependent [K01972; EC 6.5.1.2]
